One subsystem of EMBL GEMs Photobacterium kishitanii ATCC BAA 1194, a genome-scale metabolic model of Photobacterium kishitanii ATCC BAA 1194: 14 reactions and 14 genes.
The model file names no subsystems; reactions are grouped by the subsystem or pathway that their identifiers have in BiGG, VMH, KEGG or MetaCyc, so a group may be only a fragment of its pathway.

- D-Glucose 6-phosphate + NADP+ <=> 6-phospho-D-glucono-1,5-lactone + H+ + NADPH in the cytosol. Glucose 6-phosphate dehydrogenase (EC 1.1.1.49), encoded by WP_045043654.1.
- 6-phospho-D-glucono-1,5-lactone + H2O => 6-Phospho-D-gluconate + H+ in the cytosol. 6-phosphogluconolactonase (EC 3.1.1.31), encoded by WP_045045612.1.
- 6-Phospho-D-gluconate => 2-Dehydro-3-deoxy-D-gluconate 6-phosphate + H2O in the cytosol. 6-phosphogluconate dehydratase (EC 4.2.1.12), encoded by WP_045045632.1.
- 2-Dehydro-3-deoxy-D-gluconate 6-phosphate => Glyceraldehyde 3-phosphate + Pyruvate in the cytosol. 2-dehydro-3-deoxy-phosphogluconate aldolase (EC 4.1.2.55), encoded by PPBDW_RS19620 [WP_036791834_1] or WP_045045316.1.
- Glyceraldehyde 3-phosphate + Sedoheptulose 7-phosphate <=> D-Erythrose 4-phosphate + D-Fructose 6-phosphate in the cytosol. Transaldolase (EC 2.2.1.2), encoded by WP_045042167.1.
- Sedoheptulose 1,7-bisphosphate <=> Dihydroxyacetone phosphate + D-Erythrose 4-phosphate in the cytosol. Sedoheptulose 1,7-bisphosphate D-glyceraldehyde-3-phosphate-lyase (EC 4.1.2.13), encoded by fbaA [WP_036793293_1] or WP_045042084.1.
- D-Erythrose 4-phosphate + D-Xylulose 5-phosphate <=> D-Fructose 6-phosphate + Glyceraldehyde 3-phosphate in the cytosol. Transketolase (EC 2.2.1.1), encoded by tkt [WP_036792101_1] or WP_045045836.1.
- Alpha-D-Ribose 5-phosphate + D-Xylulose 5-phosphate <=> Glyceraldehyde 3-phosphate + Sedoheptulose 7-phosphate in the cytosol. Transketolase (EC 2.2.1.1), encoded by tkt [WP_036792101_1] or WP_045045836.1.
- ATP + Sedoheptulose 7-phosphate => ADP + H+ + Sedoheptulose 1,7-bisphosphate in the cytosol. Phosphofructokinase (s7p) (EC 2.7.1.11), encoded by pfkA [WP_036789415_1].
- 6-Phospho-D-gluconate + NADP+ => CO2 + NADPH + D-Ribulose 5-phosphate in the cytosol. Phosphogluconate dehydrogenase (EC 1.1.1.44), encoded by gnd [WP_036794110_1].
- D-Ribulose 5-phosphate <=> D-Xylulose 5-phosphate in the cytosol. Ribulose 5-phosphate 3-epimerase (EC 5.1.3.1), encoded by rpe [WP_036789497_1].
- Alpha-D-Ribose 5-phosphate <=> D-Ribulose 5-phosphate in the cytosol. Ribose-5-phosphate isomerase (EC 5.3.1.6), encoded by WP_045043428.1.
- D-Glucose 6-phosphate <=> Beta D glucose 6 phosphate in the cytosol. Glucose 6 phosphate isomerase (EC 5.3.1.9), no gene assigned.
- NADP+ + Beta D glucose 6 phosphate => 6-phospho-D-glucono-1,5-lactone + H+ + NADPH in the cytosol. Beta-D-Glucose-6-phosphate NADP+ 1-oxoreductase (EC 1.1.1.49), encoded by WP_045043654.1.

Genes: PPBDW_RS19620, WP_045045316.1, WP_045045632.1, fbaA, WP_045042084.1, WP_045043654.1, gnd, pfkA, WP_045045612.1, rpe, WP_045043428.1, WP_045042167.1, tkt, WP_045045836.1

Subsystem: Pentose phosphate pathway